# RNA degradation - Methylibium sp. Pch-M
KEGG pathway metp03018
Organism: Methylibium sp. Pch-M (Prokaryotes > Bacteria > Betaproteobacteria > Methylibium)
Derived from the reference map by orthology, which does not show that the pathway is active here.
Only part of this genome's gene assignments is listed here.
Class: Genetic Information Processing > Folding, sorting and degradation

The correct processing, quality control and turnover of cellular RNA molecules are critical to many aspects in the expression of genetic information. In eukaryotes, two major pathways of mRNA decay exist and both pathways are initiated by poly(A) shortening of the mRNA. In the 5' to 3' pathway, this is followed by decapping which then permits the 5' to 3' exonucleolytic degradation of transcripts. In the 3' to 5' pathway, the exosome, a large multisubunit complex, plays a key role. The exosome exists in archaeal cells, too. In bacteria, endoribonuclease E, a key enzyme involved in RNA decay and processing, organizes a protein complex called degradosome. RNase E or R interacts with the phosphate-dependent exoribonuclease polynucleotide phosphorylase, DEAD-box helicases, and additional factors in the RNA-degrading complex.

[Genes]
ppk1 (C1M51_04640): polyphosphate kinase 1 [K00937; EC 2.7.4.1]
pnp (C1M51_01225): polyribonucleotide nucleotidyltransferase [K00962; EC 2.7.7.8]
C1M51_04700: polynucleotide adenylyltransferase PcnB [K00970; EC 2.7.7.19]
C1M51_03985: enolase [K01689; EC 4.2.1.11]
C1M51_01860: transcription termination factor Rho [K03628]
recQ (C1M51_09730): DNA helicase RecQ [K03654; EC 5.6.2.4]
C1M51_16070: molecular chaperone DnaK [K04043]
groEL (C1M51_04480): molecular chaperone GroEL [K04077; EC 5.6.1.7]
groL (C1M51_11275): chaperonin GroEL [K04077; EC 5.6.1.7]
C1M51_12410: ribonuclease E/G [K08300; EC 3.1.26.12]
C1M51_12285: ATP-dependent RNA helicase [K11927; EC 5.6.2.7]
C1M51_17250: RNA helicase [K11927; EC 5.6.2.7]
rnr (C1M51_17700): ribonuclease R [K12573; EC 3.1.13.1]
ppk2 (C1M51_00340): polyphosphate kinase 2 [K22468; EC 2.7.4.34]
